Organism: Halalkalibacter okhensis. Proteins placed by automatic annotation (unreviewed entries).

Sub-pathway: chorismate from D-erythrose 4-phosphate and phosphoenolpyruvate
Step 2 of 7: 3-dehydroquinate synthase (EC 4.2.3.4). Genes: aroB (LQ50_10090, A0A0B0IL19)
  7-phospho-2-dehydro-3-deoxy-D-arabino-heptonate = 3-dehydroquinate + phosphate [RHEA:21968]
Step 3 of 7: 3-dehydroquinate dehydratase (EC 4.2.1.10). Genes: aroD (LQ50_10550, A0A0B0IJC9)
  3-dehydroquinate = 3-dehydroshikimate + H2O [RHEA:21096]
Step 4 of 7: shikimate dehydrogenase (NADP(+)) (EC 1.1.1.25); quinate/shikimate dehydrogenase [NAD(P)(+)] (EC 1.1.1.282); quinate/shikimate dehydrogenase (NAD(+)) (EC 1.1.1.24). Genes: aroE (LQ50_01185, A0A0B0IH74)
  shikimate + NADP(+) = 3-dehydroshikimate + NADPH + H(+) [RHEA:17737]
  L-quinate + NAD(+) = 3-dehydroquinate + NADH + H(+) [RHEA:22364]
  shikimate + NAD(+) = 3-dehydroshikimate + NADH + H(+) [RHEA:17741]
Step 5 of 7: shikimate kinase (EC 2.7.1.71). Genes: aroK (LQ50_23440, A0A0B0IEH6)
  shikimate + ATP = 3-phosphoshikimate + ADP + H(+) [RHEA:13121]
Step 6 of 7: 3-phosphoshikimate 1-carboxyvinyltransferase (EC 2.5.1.19). Genes: aroA (LQ50_10040, A0A0B0IHK3)
  3-phosphoshikimate + phosphoenolpyruvate = 5-O-(1-carboxyvinyl)-3-phosphoshikimate + phosphate [RHEA:21256]
Step 7 of 7: chorismate synthase (EC 4.2.3.5). Genes: aroC (LQ50_10095, A0A0B0IHL6)
  5-O-(1-carboxyvinyl)-3-phosphoshikimate = chorismate + phosphate [RHEA:21020]

Pathway: chorismate biosynthesis (metabolic intermediate biosynthesis) in Halalkalibacter okhensis.
